UDP-alpha-D-glucuronate biosynthesis in Actinophytocola oryzae

Class: Nucleotide-sugar biosynthesis. Proteins placed by automatic annotation (unreviewed entries).

Sub-pathway: UDP-alpha-D-glucuronate from UDP-alpha-D-glucose
Step 1 of 1: UDP-glucose 6-dehydrogenase (EC 1.1.1.22). Genes: CLV71_11093 (A0A4R7VCS4), CLV71_11094 (A0A4V3FSC4)
  UDP-alpha-D-glucose + 2 NAD(+) + H2O = UDP-alpha-D-glucuronate + 2 NADH + 3 H(+) [RHEA:23596]
